Organism: Sclerurus mexicanus. Proteins placed by automatic annotation (unreviewed entries).

Sub-pathway: 5-amino-1-(5-phospho-D-ribosyl)imidazole-4-carboxamide from 5-amino-1-(5-phospho-D-ribosyl)imidazole-4-carboxylate
Step 2 of 2: adenylosuccinate lyase (EC 4.3.2.2). Genes: Adsl (SCLMEX_R00354, A0A7K8W510)
  N(6)-(1,2-dicarboxyethyl)-AMP = fumarate + AMP [RHEA:16853]
  (2S)-2-[5-amino-1-(5-phospho-beta-D-ribosyl)imidazole-4-carboxamido]succinate = 5-amino-1-(5-phospho-beta-D-ribosyl)imidazole-4-carboxamide + fumarate [RHEA:23920]

Sub-pathway: IMP from 5-formamido-1-(5-phospho-D-ribosyl)imidazole-4-carboxamide
Step 1 of 1: IMP cyclohydrolase (EC 3.5.4.10); phosphoribosylaminoimidazolecarboxamide formyltransferase (EC 2.1.2.3). Genes: Atic (SCLMEX_R03804, A0A7K8WQN1)
  IMP + H2O = 5-formamido-1-(5-phospho-D-ribosyl)imidazole-4-carboxamide [RHEA:18445]
  (6R)-10-formyltetrahydrofolate + 5-amino-1-(5-phospho-beta-D-ribosyl)imidazole-4-carboxamide = 5-formamido-1-(5-phospho-D-ribosyl)imidazole-4-carboxamide + (6S)-5,6,7,8-tetrahydrofolate [RHEA:22192]
  10-formyldihydrofolate + 5-amino-1-(5-phospho-beta-D-ribosyl)imidazole-4-carboxamide = 5-formamido-1-(5-phospho-D-ribosyl)imidazole-4-carboxamide + 7,8-dihydrofolate [RHEA:59144]

Not placed at a step:
Other members. Genes: Airc (SCLMEX_R14453, A0A7K8W8G4)

Pathway: IMP biosynthesis via de novo pathway (purine metabolism) in Sclerurus mexicanus.
